# Fat1
Organism: Rattus norvegicus

Receptors in cell-cell communication lists:
Gpc3 (Glypican-3): listed by ConnectomeDB2025; inferred from the human pair; PMID 33420124